Phenylalanine, tyrosine and tryptophan biosynthesis in Aeromonas bestiarum
Subsystem of Aeromonas_bestiarum_S14_bc14_testmultiplegenomes (TheMEMOLab/SalmonMicrobialGenomeAtlas_SMGA), a genome-scale metabolic model of Aeromonas bestiarum. It holds 19 reactions and 18 genes.
The model file names no subsystems; reactions are grouped by the subsystem or pathway that their identifiers have in BiGG, VMH, KEGG or MetaCyc, so a group may be only a fragment of its pathway.

reaction | equation | compartment | EC | gene rule | PMID
L arogenate NAD plus oxidoreductase | NAD+ + L-Arogenate => CO2 + NADH + L-Tyrosine | cytosol | 1.3.1.43, 1.3.1.79 | Aeromonas_bestiarum_S14_bc14__testmultiplegenomes.RAST.CDS.2323 | -
Phosphoenolpyruvate D erythrose 4 phosphate C 1 carboxyvinyltransferase phosphate hydrolysing 2 carboxy 2 oxoethyl forming | H2O + Phosphoenolpyruvate + D-Erythrose 4-phosphate => Phosphate + 2-Dehydro-3-deoxy-D-arabino-heptonate 7-phosphate | cytosol | 2.5.1.54, 4.1.2.15 | Aeromonas_bestiarum_S14_bc14__testmultiplegenomes.RAST.CDS.2599 or Aeromonas_bestiarum_S14_bc14__testmultiplegenomes.RAST.CDS.2322 or Aeromonas_bestiarum_S14_bc14__testmultiplegenomes.RAST.CDS.3722 or Aeromonas_bestiarum_S14_bc14__testmultiplegenomes.RAST.CDS.3403 | -
2 Dehydro 3 deoxy D arabino heptonate 7 phosphate phosphate lyase cyclyzing | 2-Dehydro-3-deoxy-D-arabino-heptonate 7-phosphate => Phosphate + 3-Dehydroquinate | cytosol | 4.2.3.4 | Aeromonas_bestiarum_S14_bc14__testmultiplegenomes.RAST.CDS.3920 | -
3 Dehydroquinate hydro lyase | 3-Dehydroquinate => H2O + 3-Dehydroshikimate | cytosol | 4.2.1.10 | Aeromonas_bestiarum_S14_bc14__testmultiplegenomes.RAST.CDS.4073 | -
Shikimate NADP plus 3 oxidoreductase | NADP+ + Shikimate <=> H+ + NADPH + 3-Dehydroshikimate | cytosol | 1.1.1.25, 1.1.1.282 | Aeromonas_bestiarum_S14_bc14__testmultiplegenomes.RAST.CDS.759 | -
ATP shikimate 3 phosphotransferase | ATP + Shikimate => H+ + ADP + Shikimate 5-phosphate | cytosol | 2.7.1.71 | Aeromonas_bestiarum_S14_bc14__testmultiplegenomes.RAST.CDS.3921 | -
Phosphoenolpyruvate 3 phosphoshikimate 5 O 1 carboxyvinyl transferase | Phosphoenolpyruvate + Shikimate 5-phosphate <=> Phosphate + 5-O-(1-Carboxyvinyl)-3-phosphoshikimate | cytosol | 2.5.1.19 | Aeromonas_bestiarum_S14_bc14__testmultiplegenomes.RAST.CDS.2323 or Aeromonas_bestiarum_S14_bc14__testmultiplegenomes.RAST.CDS.2598 | -
5 O 1 Carboxyvinyl 3 phosphoshikimate phosphate lyase chorismate forming | 5-O-(1-Carboxyvinyl)-3-phosphoshikimate => Phosphate + Chorismate | cytosol | 4.2.3.5 | Aeromonas_bestiarum_S14_bc14__testmultiplegenomes.RAST.CDS.2944 | -
chorismate pyruvate lyase amino accepting anthranilate forming | Ammonium + Chorismate => H2O + H+ + Pyruvate + Anthranilate | cytosol | 4.1.3.27 | Aeromonas_bestiarum_S14_bc14__testmultiplegenomes.RAST.CDS.3649 and Aeromonas_bestiarum_S14_bc14__testmultiplegenomes.RAST.CDS.3650 | -
N 5 Phospho D ribosylanthranilate pyrophosphate phosphoribosyl transferase | 5-Phospho-alpha-D-ribose 1-diphosphate + Anthranilate => H+ + Diphosphate + N-(5-Phospho-D-ribosyl)anthranilate | cytosol | 2.4.2.18 | Aeromonas_bestiarum_S14_bc14__testmultiplegenomes.RAST.CDS.3651 | -
N 5 Phospho beta D ribosylanthranilate ketol isomerase | N-(5-Phospho-D-ribosyl)anthranilate <=> 1-(2-Carboxyphenylamino)-1-deoxy-D-ribulose 5-phosphate | cytosol | 5.3.1.24 | Aeromonas_bestiarum_S14_bc14__testmultiplegenomes.RAST.CDS.3652 | -
1 2 Carboxyphenylamino 1 deoxy D ribulose 5 phosphate carboxy lyasecyclizing | H+ + 1-(2-Carboxyphenylamino)-1-deoxy-D-ribulose 5-phosphate => H2O + CO2 + C'-(3-Indolyl)-glycerol 3-phosphate | cytosol | 4.1.1.48 | Aeromonas_bestiarum_S14_bc14__testmultiplegenomes.RAST.CDS.3652 | -
1S 2R 1 C indol 3 ylglycerol 3 phosphate D glyceraldehyde 3 phosphate lyase | C'-(3-Indolyl)-glycerol 3-phosphate <=> Indole + Glyceraldehyde 3-phosphate | cytosol | 4.1.2.8, 4.2.1.20 | Aeromonas_bestiarum_S14_bc14__testmultiplegenomes.RAST.CDS.3653 and Aeromonas_bestiarum_S14_bc14__testmultiplegenomes.RAST.CDS.3654 | -
L serine hydro lyase adding indole L tryptophan forming | L-Serine + Indole => H2O + L-Tryptophan | cytosol | 4.2.1.122, 4.2.1.20 | Aeromonas_bestiarum_S14_bc14__testmultiplegenomes.RAST.CDS.3653 and Aeromonas_bestiarum_S14_bc14__testmultiplegenomes.RAST.CDS.3654 | -
Chorismate pyruvate lyase amino accepting | L-Glutamine + Chorismate => H+ + Pyruvate + L-Glutamate + Anthranilate | cytosol | 4.1.3.27 | Aeromonas_bestiarum_S14_bc14__testmultiplegenomes.RAST.CDS.3650 and Aeromonas_bestiarum_S14_bc14__testmultiplegenomes.RAST.CDS.3649 | -
Chorismate pyruvatemutase | Chorismate => Prephenate | cytosol | 5.4.99.5 | (Aeromonas_bestiarum_S14_bc14__testmultiplegenomes.RAST.CDS.1659 or Aeromonas_bestiarum_S14_bc14__testmultiplegenomes.RAST.CDS.2323) or Aeromonas_bestiarum_S14_bc14__testmultiplegenomes.RAST.CDS.1659 | -
prephenate hydro lyase decarboxylating phenylpyruvate forming | H+ + Prephenate => H2O + CO2 + Phenylpyruvate | cytosol | 4.2.1.51, 4.2.1.91 | (Aeromonas_bestiarum_S14_bc14__testmultiplegenomes.RAST.CDS.2323 or Aeromonas_bestiarum_S14_bc14__testmultiplegenomes.RAST.CDS.1659) or Aeromonas_bestiarum_S14_bc14__testmultiplegenomes.RAST.CDS.1659 | -
Prephenate NAD plus oxidoreductasedecarboxylating | NAD+ + Prephenate => CO2 + NADH + 3-(4-Hydroxyphenyl)pyruvate | cytosol | 1.3.1.12 | Aeromonas_bestiarum_S14_bc14__testmultiplegenomes.RAST.CDS.2323 or Aeromonas_bestiarum_S14_bc14__testmultiplegenomes.RAST.CDS.2598 | -
Prephenate NADP plus oxidoreductasedecarboxylating | NADP+ + Prephenate => CO2 + NADPH + 3-(4-Hydroxyphenyl)pyruvate | cytosol | 1.3.1.13 | Aeromonas_bestiarum_S14_bc14__testmultiplegenomes.RAST.CDS.2323 | -

Genes: Aeromonas_bestiarum_S14_bc14__testmultiplegenomes.RAST.CDS.3653, Aeromonas_bestiarum_S14_bc14__testmultiplegenomes.RAST.CDS.3654, Aeromonas_bestiarum_S14_bc14__testmultiplegenomes.RAST.CDS.2323, Aeromonas_bestiarum_S14_bc14__testmultiplegenomes.RAST.CDS.3649, Aeromonas_bestiarum_S14_bc14__testmultiplegenomes.RAST.CDS.3650, Aeromonas_bestiarum_S14_bc14__testmultiplegenomes.RAST.CDS.3651, Aeromonas_bestiarum_S14_bc14__testmultiplegenomes.RAST.CDS.1659, Aeromonas_bestiarum_S14_bc14__testmultiplegenomes.RAST.CDS.2944, Aeromonas_bestiarum_S14_bc14__testmultiplegenomes.RAST.CDS.2598, Aeromonas_bestiarum_S14_bc14__testmultiplegenomes.RAST.CDS.2599, Aeromonas_bestiarum_S14_bc14__testmultiplegenomes.RAST.CDS.2322, Aeromonas_bestiarum_S14_bc14__testmultiplegenomes.RAST.CDS.3722, Aeromonas_bestiarum_S14_bc14__testmultiplegenomes.RAST.CDS.3403, Aeromonas_bestiarum_S14_bc14__testmultiplegenomes.RAST.CDS.3921, Aeromonas_bestiarum_S14_bc14__testmultiplegenomes.RAST.CDS.759, Aeromonas_bestiarum_S14_bc14__testmultiplegenomes.RAST.CDS.3920, Aeromonas_bestiarum_S14_bc14__testmultiplegenomes.RAST.CDS.4073, Aeromonas_bestiarum_S14_bc14__testmultiplegenomes.RAST.CDS.3652